Benzoate degradation - Agrobacterium tumefaciens H13-3
KEGG pathway agr00362
Organism: Agrobacterium tumefaciens H13-3 (Prokaryotes > Bacteria > Alphaproteobacteria > Agrobacterium)
Genes are placed on KEGG's reference pathway by orthology. The organism may not use every step.
Class: Metabolism > Xenobiotics biodegradation and metabolism

[Catechol ortho-cleavage, catechol => 3-oxoadipate (module M00568, partly present)]
Step 1: Catechol => cis,cis-Muconate. Catechol + Oxygen <=> cis,cis-Muconate (R00817, EC 1.13.11.1). Catalysed by catechol 1,2-dioxygenase: AGROH133_14155.
Step 2: cis,cis-Muconate <=> (S)-5-Oxo-2,5-dihydrofuran-2-acetate. Reaction R06989. No gene is listed for this step.
Step 3: (S)-5-Oxo-2,5-dihydrofuran-2-acetate <=> 2-Oxo-2,3-dihydrofuran-5-acetate. Reaction R06990. No gene is listed for this step.
Step 4: 2-Oxo-2,3-dihydrofuran-5-acetate => 3-Oxoadipate. 2-Oxo-2,3-dihydrofuran-5-acetate + H2O <=> 3-Oxoadipate (R02991, EC 3.1.1.24). Catalysed by 3-oxoadipate enol-lactonase: AGROH133_13918.

[Further reactions]
  Cyclohexane-1-carboxylate => trans-4-Hydroxycyclohexanecarboxylate. Cyclohexane-1-carboxylate + 2 Reduced ferredoxin + Oxygen + 2 H+ <=> trans-4-Hydroxycyclohexanecarboxylate + 2 Oxidized ferredoxin + H2O (R13327, EC 1.14.15.40). Catalysed by 3-phenylpropionate/trans-cinnamate dioxygenase ferredoxin reductase component: AGROH133_05000; ferredoxin, 2Fe-2S: fdx (AGROH133_05800).
  Catechol => 2-Hydroxymuconate semialdehyde. Catechol + Oxygen <=> 2-Hydroxymuconate semialdehyde (R00816, EC 1.13.11.2). Catalysed by catechol 2,3-dioxygenase: AGROH133_04479, AGROH133_04703.
  Benzene-1,2,4-triol => 3-Hydroxy-cis,cis-muconate. Benzene-1,2,4-triol + Oxygen <=> 3-Hydroxy-cis,cis-muconate (R04061, EC 1.13.11.37). Catalysed by hydroxyquinol 1,2-dioxygenase: AGROH133_08582.
  2-Maleylacetate => 3-Oxoadipate. 3-Oxoadipate + NAD+ <=> 2-Maleylacetate + NADH + H+ (R02988, EC 1.3.1.32). Catalysed by maleylacetate reductase: macA (AGROH133_08583).
  3-Oxoadipate => 3-Oxoadipyl-CoA. Succinyl-CoA + 3-Oxoadipate <=> Succinate + 3-Oxoadipyl-CoA (R02990, EC 2.8.3.6). Catalysed by 3-oxoadipate CoA-transferase, alpha subunit: AGROH133_13926; 3-oxoadipate CoA-transferase, beta subunit: AGROH133_13927.
  3-Oxoadipyl-CoA => Succinyl-CoA + Acetyl-CoA. Succinyl-CoA + Acetyl-CoA <=> CoA + 3-Oxoadipyl-CoA (R00829, EC 2.3.1.174). Catalysed by 3-oxoadipyl-CoA thiolase: AGROH133_13928.
  2-Maleylacetate => 3-Oxoadipate. 3-Oxoadipate + NADP+ <=> 2-Maleylacetate + NADPH + H+ (R02989, EC 1.3.1.32). Catalysed by maleylacetate reductase: macA.
  3,4-Dihydroxybenzoate => 3-Carboxy-cis,cis-muconate. 3,4-Dihydroxybenzoate + Oxygen <=> 3-Carboxy-cis,cis-muconate (R01631, EC 1.13.11.3). Catalysed by protocatechuate 3,4-dioxygenase, alpha subunit: AGROH133_13915; protocatechuate 3,4-dioxygenase, beta subunit: AGROH133_13916.
  3-Carboxy-cis,cis-muconate => 2-Carboxy-2,5-dihydro-5-oxofuran-2-acetate. 2-Carboxy-2,5-dihydro-5-oxofuran-2-acetate <=> 3-Carboxy-cis,cis-muconate (R03307, EC 5.5.1.2). Catalysed by 3-carboxy-cis,cis-muconate cycloisomerase: AGROH133_13914.
  2-Carboxy-2,5-dihydro-5-oxofuran-2-acetate <=> 2-Oxo-2,3-dihydrofuran-5-acetate. 2-Carboxy-2,5-dihydro-5-oxofuran-2-acetate <=> 2-Oxo-2,3-dihydrofuran-5-acetate + CO2 (R03470, EC 4.1.1.44). Catalysed by 4-carboxymuconolactone decarboxylase: AGROH133_13917, AGROH133_14200.
  Parapyruvate => Pyruvate. Parapyruvate <=> 2 Pyruvate (R00008, EC 4.1.3.17). Catalysed by 4-hydroxy-4-methyl-2-oxoglutarate aldolase: AGROH133_10279, AGROH133_12530, AGROH133_14295.
  4-Hydroxybenzoate <=> 3,4-Dihydroxybenzoate. 4-Hydroxybenzoate + Oxygen + NADPH + H+ <=> 3,4-Dihydroxybenzoate + NADP+ + H2O (R01298, EC 1.14.13.2). Catalysed by p-hydroxybenzoate 3-monooxygenase: AGROH133_13921.
  3-Hydroxypimeloyl-CoA => 3-Oxopimeloyl-CoA. 3-Hydroxypimeloyl-CoA + NAD+ <=> 3-Oxopimeloyl-CoA + NADH + H+ (R05305, EC 1.1.1.35). Catalysed by 3-hydroxyacyl-CoA dehydrogenase / enoyl-CoA hydratase / 3-hydroxybutyryl-CoA epimerase: fadB (AGROH133_03804).
  Glutaryl-CoA => Crotonoyl-CoA. Glutaryl-CoA + Electron-transferring flavoprotein <=> Crotonoyl-CoA + Reduced electron-transferring flavoprotein + CO2 (R02488, EC 1.3.8.6). Catalysed by glutaryl-CoA dehydrogenase: AGROH133_13558.
  Crotonoyl-CoA => (S)-3-Hydroxybutanoyl-CoA. (S)-3-Hydroxybutanoyl-CoA <=> Crotonoyl-CoA + H2O (R03026, EC 4.2.1.17). Catalysed by enoyl-CoA hydratase: fadB (AGROH133_03485); 3-hydroxyacyl-CoA dehydrogenase / enoyl-CoA hydratase / 3-hydroxybutyryl-CoA epimerase: fadB.
  (S)-3-Hydroxybutanoyl-CoA => Acetoacetyl-CoA. (S)-3-Hydroxybutanoyl-CoA + NADP+ <=> Acetoacetyl-CoA + NADPH + H+ (R01976, EC 1.1.1.157). Catalysed by 3-hydroxybutyryl-CoA dehydrogenase: AGROH133_11906.
  Acetoacetyl-CoA => Acetyl-CoA. 2 Acetyl-CoA <=> CoA + Acetoacetyl-CoA (R00238, EC 2.3.1.9). Catalysed by acetyl-CoA C-acetyltransferase: fadA (AGROH133_03803), phbA (AGROH133_09211), AGROH133_10065, AGROH133_11611.
  4-Carboxy-4-hydroxy-2-oxoadipate <=> Oxaloacetate + Pyruvate (R00350, EC 4.1.3.17). Catalysed by 4-hydroxy-4-methyl-2-oxoglutarate aldolase: AGROH133_10279, AGROH133_12530, AGROH133_14295.
  3-Sulfocatechol => 2-Hydroxymuconate. 3-Sulfocatechol + Oxygen + H2O <=> 2-Hydroxymuconate + Sulfite (R07795, EC 1.13.11.2). Catalysed by catechol 2,3-dioxygenase: AGROH133_04479, AGROH133_04703.
  2,6-Dihydroxybenzoate => Resorcinol. 2,6-Dihydroxybenzoate <=> Resorcinol + CO2 (R11353, EC 4.1.1.103). Catalysed by gamma-resorcylate decarboxylase: AGROH133_08584.
  Resorcinol => Benzene-1,2,4-triol. Resorcinol + FADH2 + Oxygen <=> Benzene-1,2,4-triol + FAD + H2O (R11348, EC 1.14.14.27). Catalysed by resorcinol 4-hydroxylase (FADH2): AGROH133_08585.

[Other genes on the map]
  AGROH133_09947: hypothetical protein
